Organism: Glycine max
Source: MapMan bin assignment (PLAZA 5.0)

Genes assigned to this bin (2):
- Glyma.11G254800
- LOC100801291 (Werner Syndrome-like exonuclease)

MapMan bin: DNA damage response > nonhomologous end-joining (NHEJ) repair > KU-helicase-associated DNA exonuclease (WEX)
Identifier: 14.4.2
Parent bin: DNA damage response > nonhomologous end-joining (NHEJ) repair
